AGORA2 Clostridium hylemonae DSM 15053: Plant polysaccharide degradation
Organism: Clostridium hylemonae DSM 15053
5 reactions and 3 genes.

1. a-galactosidase (stachyose) (STYSGH), EC 3.2.1.22
   H2O + Stachyose <=> D-Galactose + Raffinose  (cytosol)
   Genes: 553973.6.peg.507

2. Raffinose galactohydrolase (RAFGH), EC 3.2.1.22
   H2O + Raffinose => D-Galactose + Sucrose  (cytosol)
   Genes: 553973.6.peg.507

3. sucrose hydrolyzing enzyme (SUCR), EC 3.2.1.26
   H2O + Sucrose => D-Fructose + D-glucose  (cytosol)
   Genes: 553973.6.peg.550

4. raffinose hydrolyzing enzyme (RAFH), EC 3.2.1.26
   H2O + Raffinose => D-Fructose + Melibiose  (cytosol)
   Genes: 553973.6.peg.429

5. a-galactosidase (melibiose) (GALS3), EC 3.2.1.22
   H2O + Melibiose => D-Galactose + D-glucose  (cytosol)
   Genes: 553973.6.peg.507

Genes: 553973.6.peg.507, 553973.6.peg.429, 553973.6.peg.550